L-arginine degradation via ADI pathway in Actinotalea fermentans

Class: Amino-acid degradation. Proteins placed by automatic annotation (unreviewed entries).

Sub-pathway: carbamoyl phosphate from L-arginine
Step 1 of 2: arginine deiminase (EC 3.5.3.6). Genes: arcA (AFE02nite_34170, A0A511Z2L1)
  L-arginine + H2O = L-citrulline + NH4(+) [RHEA:19597]
